Hyaluronan biosynthesis in Neodrepanis coruscans

Class: Glycan biosynthesis. Proteins placed by automatic annotation (unreviewed entries).

Member: hyaluronan synthase (EC 2.4.1.212). Genes: Has2 (NEOCOR_R03541, A0A7L2RN03)
  [hyaluronan](n) + UDP-N-acetyl-alpha-D-glucosamine = N-acetyl-beta-D-glucosaminyl-(1->4)-[hyaluronan](n) + UDP + H(+) [RHEA:20465]
  N-acetyl-beta-D-glucosaminyl-(1->4)-[hyaluronan](n) + UDP-alpha-D-glucuronate = [hyaluronan](n+1) + UDP + H(+) [RHEA:12528]
